Organism: Homo sapiens
Evidence: text mining, prediction, high-throughput screens or automatic expansion of pathway diagrams; not curated as such by hand

Text-mined or predicted regulation:
1. HBP1 (HMG box-containing protein 1) induces transcription of [this gene product] [ExTRI; PMID 21864037]
2. HIF1A (Hypoxia-inducible factor 1-alpha) regulates transcription of [this gene product] [PAZAR, DoRothEA confidence D; PMID 21447827]
3. PEG3 (Paternally-expressed gene 3 protein) induces transcription of [this gene product] [ExTRI; PMID 23798385]
4. Transcription factors without a cited paper, each regulates transcription of [this gene product]: CEBPA, E2F4 [PAZAR, DoRothEA confidence D]; FOS [HOCOMOCO, PAZAR, DoRothEA confidence C]

Target: MAP1LC3A
Identifier: Q9H492
Protein name: Microtubule-associated protein 1 light chain 3 alpha